Phosphatidylethanolamine biosynthesis in Plasticicumulans acidivorans

Class: Phospholipid metabolism. Proteins placed by automatic annotation (unreviewed entries).

Sub-pathway: phosphatidylethanolamine from CDP-diacylglycerol
Step 2 of 2: phosphatidylserine decarboxylase (EC 4.1.1.65). Genes: psd (C7443_101311, A0A317N050)
  a 1,2-diacyl-sn-glycero-3-phospho-L-serine + H(+) = a 1,2-diacyl-sn-glycero-3-phosphoethanolamine + CO2 [RHEA:20828]
